DTDP-L-rhamnose biosynthesis in Legionella massiliensis

Class: Carbohydrate biosynthesis. Proteins placed by automatic annotation (unreviewed entries).

Member: dTDP-4-dehydrorhamnose 3,5-epimerase (EC 5.1.3.13). Genes: rmlC (BN59_00507, A0A078KPB5)
  dTDP-4-dehydro-6-deoxy-alpha-D-glucose = dTDP-4-dehydro-beta-L-rhamnose [RHEA:16969]
Member: dTDP-4-dehydrorhamnose reductase (EC 1.1.1.133). Genes: rfbD (BN59_00505, A0A078KWX6)
  dTDP-beta-L-rhamnose + NADP(+) = dTDP-4-dehydro-beta-L-rhamnose + NADPH + H(+) [RHEA:21796]
